A KEGG organism pathway
Organism: Pseudooceanicola spongiae (Prokaryotes > Bacteria > Alphaproteobacteria > Pseudooceanicola)
Derived from the reference map by orthology, which does not show that the pathway is active here.

## Interactions and regulation (reference wiring, genes placed by orthology)
* F3W81_16055 [ompU] activates beta-Lactam antibiotics.
* beta-Lactam antibiotics inhibits F3W81_00595 [mrcA], mrdA, F3W81_07675 [ftsI] and the complex of F3W81_12195 [acrB] + F3W81_12200 [acrA]/F3W81_20020 [acrA] + F3W81_09850 [tolC].
* beta-Lactam antibiotics indirectly activates oppB group (oppB, oppD, F3W81_00145 [oppA], F3W81_00135 [oppC], F3W81_00125 [oppF]).
* oppB group indirectly activates nagZ/F3W81_20560 [nagZ].

## Genes
* F3W81_16055: porin [K08720]
* nagZ (F3W81_05485): beta-N-acetylhexosaminidase [K01207; EC 3.2.1.52]
* F3W81_20560: beta-glucosidase [K01207; EC 3.2.1.52]
* F3W81_00145: oligopeptide ABC transporter substrate-binding protein OppA [K15580]
* oppB (F3W81_00140): oligopeptide ABC transporter permease OppB [K15581]
* F3W81_00135: ABC transporter permease subunit [K15582]
* oppD (F3W81_00130): oligopeptide ABC transporter ATP-binding protein OppD [K15583]
* F3W81_00125: ATP-binding cassette domain-containing protein [K10823]
* F3W81_12200: efflux RND transporter periplasmic adaptor subunit [K03585]
* F3W81_20020: HlyD family efflux transporter periplasmic adaptor subunit [K03585]
* F3W81_12195: efflux RND transporter permease subunit [K18138]
* F3W81_09850: TolC family outer membrane protein [K12340]
* F3W81_00595: PBP1A family penicillin-binding protein [K05366; EC 2.4.99.28, 3.4.16.4]
* mrdA (F3W81_11845): penicillin-binding protein 2 [K05515; EC 3.4.16.4]
* F3W81_07675: penicillin-binding protein 2 [K03587; EC 3.4.16.4]

The pathway described above: beta-Lactam resistance - Pseudooceanicola spongiae
KEGG pathway pshq01501
Class: Human Diseases > Drug resistance: antimicrobial
